Pathway: Fructose and mannose metabolism - Actinomyces urogenitalis
KEGG pathway auo00051
Organism: Actinomyces urogenitalis (Prokaryotes > Bacteria > Actinomycetota > Actinomyces)
The steps and any description are KEGG's general ones. This genome's genes are matched to them by orthology.
Only part of this genome's gene assignments is listed here.
Class: Metabolism > Carbohydrate metabolism

## GDP-Man biosynthesis, Fru-6P => GDP-Man (module M01000, complete in this genome)
(1) D-Fructose 6-phosphate <=> D-Mannose 6-phosphate. D-Mannose 6-phosphate <=> D-Fructose 6-phosphate (R00772, EC 5.3.1.8). Catalysed by mannose-6-phosphate isomerase: manA (R3I39_04805).
(2) D-Mannose 6-phosphate <=> D-Mannose 1-phosphate (R01818, EC 5.4.2.8). Catalysed by phosphomannomutase: R3I39_10730.
(3) D-Mannose 1-phosphate => GDP-mannose. GTP + D-Mannose 1-phosphate <=> Diphosphate + GDP-mannose (R00885, EC 2.7.7.13). Catalysed by mannose-1-phosphate guanylyltransferase: R3I39_10800.

## Further reactions
  D-Fructose => D-Fructose 6-phosphate. ATP + D-Fructose <=> ADP + D-Fructose 6-phosphate (R00760, EC 2.7.1.4). Catalysed by fructokinase: R3I39_03975.
  D-Fructose 6-phosphate => D-Fructose 1,6-bisphosphate. ATP + D-Fructose 6-phosphate <=> ADP + D-Fructose 1,6-bisphosphate (R00756, EC 2.7.1.11). Catalysed by 6-phosphofructokinase 1: R3I39_05445; ATP-dependent phosphofructokinase / diphosphate-dependent phosphofructokinase: R3I39_08415.
  D-Fructose 6-phosphate <=> D-Fructose 1,6-bisphosphate. Diphosphate + D-Fructose 6-phosphate <=> Orthophosphate + D-Fructose 1,6-bisphosphate (R00764, EC 2.7.1.90). Catalysed by diphosphate-dependent phosphofructokinase: R3I39_07745; ATP-dependent phosphofructokinase / diphosphate-dependent phosphofructokinase: R3I39_08415.
  D-Fructose 1,6-bisphosphate <=> D-Glyceraldehyde 3-phosphate. D-Fructose 1,6-bisphosphate <=> Glycerone phosphate + D-Glyceraldehyde 3-phosphate (R01068, EC 4.1.2.13). Catalysed by fructose-bisphosphate aldolase, class II: fbaA (R3I39_01555).
  D-Glyceraldehyde 3-phosphate <=> Glycerone phosphate (R01015, EC 5.3.1.1). Catalysed by triosephosphate isomerase (TIM): R3I39_00715, tpiA (R3I39_08195).
  D-Fructose 1-phosphate <=> Glycerone phosphate + D-Glyceraldehyde (R02568, EC 4.1.2.13). Catalysed by fructose-bisphosphate aldolase, class II: fbaA.
  D-Fructose 1-phosphate => D-Fructose 1,6-bisphosphate. ATP + D-Fructose 1-phosphate <=> ADP + D-Fructose 1,6-bisphosphate (R13203, EC 2.7.1.56). Catalysed by 1-phosphofructokinase: R3I39_01355.
  L-Rhamnose <=> L-Rhamnulose (R02437, EC 5.3.1.14). Catalysed by L-rhamnose isomerase / sugar isomerase: rhaI (R3I39_06740).
  L-Rhamnulose => L-Rhamnulose 1-phosphate. ATP + L-Rhamnulose <=> ADP + L-Rhamnulose 1-phosphate (R03014, EC 2.7.1.5). Catalysed by rhamnulokinase: R3I39_06735.
  L-Rhamnulose 1-phosphate => (S)-Lactaldehyde + Glycerone phosphate. L-Rhamnulose 1-phosphate <=> Glycerone phosphate + (S)-Lactaldehyde (R02263, EC 4.1.2.19). Catalysed by rhamnulose-1-phosphate aldolase: R3I39_06725.
  D-Sorbitol <=> D-Fructose. D-Sorbitol + NAD+ <=> D-Fructose + NADH + H+ (R00875, EC 1.1.1.14). Catalysed by L-iditol 2-dehydrogenase: R3I39_00605.
  alpha-D-Glucose <=> D-Fructose (R00878, EC 5.3.1.5). Catalysed by xylose isomerase: xylA (R3I39_00615).
  D-Allose 6-phosphate <=> D-Allulose 6-phosphate (R09030, EC 5.3.1.6). Catalysed by ribose 5-phosphate isomerase B: R3I39_00740, R3I39_10520.
  Mannitol <=> D-Fructose. Mannitol + NAD+ <=> D-Fructose + NADH + H+ (R00868, EC 1.1.1.67). Catalysed by mannitol 2-dehydrogenase: R3I39_00830.

## Modules complete in this genome
  GDP-Man biosynthesis, Fru-6P => GDP-Man (M01000)
